Protein modification > cysteine disulfide formation > chloroplast > thiol-disulfide oxidoreductase (LTO1)
Vaccinium macrocarpon, MapMan bin assignment (PLAZA 5.0)

Identifier: 18.12.2.1
Parent bin: Protein modification > cysteine disulfide formation > chloroplast

Genes assigned to this bin (1):
- vmacro20502
